MapMan bin: Cell division > cell cycle organisation > metaphase to anaphase transition > Anaphase-Promoting Complex/Cyclosome (APC/C)-dependent ubiquitination > activator protein (CCS52)
Species: Lotus japonicus
Database: MapMan bin assignment (MapMan store resource 543)
Identifier: 13.2.4.1.3
Parent bin: Cell division > cell cycle organisation > metaphase to anaphase transition > Anaphase-Promoting Complex/Cyclosome (APC/C)-dependent ubiquitination

Genes assigned to this bin (2):
- lotjagi2g1v0429800
- lotjagi4g1v0217500
